# RNA processing > organelle machinery > pre-mRNA splicing > plastidial RNA splicing > group-II intron splicing > maturase (MatK)

Organism: Acer truncatum
Source: MapMan bin assignment (PLAZA 5.0)

Genes assigned to this bin (1):
- Atru.chr6.757

Identifier: 16.11.4.1.1.1
Parent bin: RNA processing > organelle machinery > pre-mRNA splicing > plastidial RNA splicing > group-II intron splicing
